# Phosphotransferase system (PTS) - Moraxella nasicaprae
KEGG pathway mnc02060
Organism: Moraxella nasicaprae (Prokaryotes > Bacteria > other Gammaproteobacteria > Moraxella)
Genes are placed on KEGG's reference pathway by orthology. The organism may not use every step.
Class: Environmental Information Processing > Membrane transport

The phosphoenolpyruvate (PEP)-dependent phosphotransferase system (PTS) is a major mechanism used by bacteria for uptake of carbohydrates, particularly hexoses, hexitols, and disaccharides, where the source of energy is from PEP. The PTS consists of two general components, enzyme I (EI) and histidine phosphocarrier protein (HPr), and of membrane-bound sugar specific permeases (enzymes II). Each enzyme II (EII) complex consists of one or two hydrophobic integral membrane domains (domains C and D) and two hydrophilic domains (domains A and B). EII complexes may exist as distinct proteins or as a single multidomain protein. The PTS catalyzes the uptake of carbohydrates and their conversion into their respective phosphoesters during transport. There are four successive phosphoryl transfers in the PTS. Initial autophosphorylation of EI, using PEP as a substrate, is followed by transfer of the phosphoryl group from EI to HPr. EIIA catalyzes the self-phosphoryl transfer from HPr after which the phosphoryl group is transferred to histidine or cysteine residues of EIIB. The sugar is transported through the membrane-bound EIIC and is phosphorylated by the appropriate sugar-specific EIIB.

## Interactions and regulation (reference wiring, genes placed by orthology)
ptsP activates LU297_08440 [fruA] by phosphorylation.
pfkB is linked to beta-D-Fructose 1,6-bisphosphate (relation type not given).

## Genes
ptsP (LU297_08430): phosphoenolpyruvate--protein phosphotransferase [K23993; EC 2.7.3.9, 2.7.1.202]
LU297_08440: fructose-specific PTS transporter subunit EIIC [K02770; EC 2.7.1.202]
pfkB (LU297_08435): 1-phosphofructokinase [K00882; EC 2.7.1.56]
